L-kynurenine degradation in Salinibacterium xinjiangense

Class: Amino-acid degradation. Proteins placed by automatic annotation (unreviewed entries).

Sub-pathway: L-alanine and anthranilate from L-kynurenine
Step 1 of 1: kynureninase (EC 3.7.1.3). Genes: SAMN06296378_0861 (A0A2C8Z5M2)
  3-hydroxy-L-kynurenine + H2O = 3-hydroxyanthranilate + L-alanine + H(+) [RHEA:25143]
  L-kynurenine + H2O = anthranilate + L-alanine + H(+) [RHEA:16813]
